Carbohydrate metabolism > starch metabolism > degradation > hydrolysis and phosphorolysis > amylase activities > beta amylase
Citrus clementina, MapMan bin assignment (PLAZA 5.0)

Identifier: 3.2.3.3.1.2
Parent bin: Carbohydrate metabolism > starch metabolism > degradation > hydrolysis and phosphorolysis > amylase activities

Genes assigned to this bin (5):
LOC18032167 LOC18032416 LOC18047026 LOC18048130 LOC18053108
